Organism: Homo sapiens
Evidence: text mining, prediction, high-throughput screens or automatic expansion of pathway diagrams; not curated as such by hand

Text-mined or predicted regulation:
1. ATF4 (Cyclic AMP-dependent transcription factor ATF-4) induces transcription of [this gene product] [ExTRI; PMID 18842884]
2. HOXA5 (Homeobox protein Hox-A5) induces transcription of [this gene product] [ExTRI; PMID 23864708]
3. [this gene product] ([this gene product]) induces transcription of [this gene product] [ExTRI; PMID 23454273]
4. PAX6 (Paired box protein Pax-6) induces transcription of [this gene product] [GEREDB; PMID 19146846]
5. TP53 (Cellular tumor antigen p53) induces transcription of [this gene product] [ExTRI; PMID 23864708]
6. Transcription factors without a cited paper, each regulates transcription of [this gene product]: CEBPA, CTCF, E2F4, ESR1, FOS, FOXA1, GATA2, GATA3, MITF, SOX2, STAT1, TFAP2C [PAZAR, DoRothEA confidence D]; CTBP2, SUZ12, TCF12 [ENCODE-proximal]; E2F6, MBD2, MBD3, PCGF2 [ReMap, DoRothEA confidence D]; EGR1 [HOCOMOCO, PAZAR, DoRothEA confidence C]; ZNF263 [ENCODE-proximal, HOCOMOCO, JASPAR, PAZAR, DoRothEA confidence C]

Target: LHX2
Identifier: P50458
Protein name: LIM/homeobox protein Lhx2